Pentose phosphate pathway in Mesorhizobium sanjuanii

Class: Carbohydrate degradation. Proteins placed by automatic annotation (unreviewed entries).

Sub-pathway: D-ribose 5-phosphate from D-ribulose 5-phosphate (non-oxidative stage)
Step 1 of 1: ribose-5-phosphate isomerase (EC 5.3.1.6). Genes: rpiA (CN311_12365, A0A2A6FG21), rpiA (CN311_00065, A0A2A6FN89)
  aldehydo-D-ribose 5-phosphate = D-ribulose 5-phosphate [RHEA:14657]

Sub-pathway: D-glyceraldehyde 3-phosphate and beta-D-fructose 6-phosphate from D-ribose 5-phosphate and D-xylulose 5-phosphate (non-oxidative stage)
Step 2 of 3: transaldolase (EC 2.2.1.2). Genes: fsa (CN311_14845, A0A2A6FEG2)
  D-sedoheptulose 7-phosphate + D-glyceraldehyde 3-phosphate = D-erythrose 4-phosphate + beta-D-fructose 6-phosphate [RHEA:17053]

Sub-pathway: D-ribulose 5-phosphate from D-glucose 6-phosphate (oxidative stage)
Step 1 of 3: glucose-6-phosphate dehydrogenase (NADP(+)) (EC 1.1.1.49); glucose-6-phosphate dehydrogenase [NAD(P)(+)] (EC 1.1.1.363). Genes: zwf (CN311_28745, A0A2A6F8B1), zwf (CN311_20030, A0A2A6FBM9)
  D-glucose 6-phosphate + NADP(+) = 6-phospho-D-glucono-1,5-lactone + NADPH + H(+) [RHEA:15841]
Step 2 of 3: 6-phosphogluconolactonase (EC 3.1.1.31). Genes: pgl (CN311_20035, A0A2A6FBJ3)
  6-phospho-D-glucono-1,5-lactone + H2O = 6-phospho-D-gluconate + H(+) [RHEA:12556]
Step 3 of 3: phosphogluconate dehydrogenase (NADP(+)-dependent, decarboxylating) (EC 1.1.1.44). Genes: CN311_13975 (A0A2A6FF76)
  6-phospho-D-gluconate + NADP(+) = D-ribulose 5-phosphate + CO2 + NADPH [RHEA:10116]

Not placed at a step:
Other members. Genes: gnd (CN311_28750, A0A2A6F7E0)
